# Coenzyme metabolism > S-adenosyl methionine (SAM) cycle

Organism: Fragaria vesca
Source: MapMan bin assignment (PLAZA 5.0)

Coenzyme metabolism > S-adenosyl methionine (SAM) cycle > S-adenosyl methionine synthetase (5):
FvH4_1g26460, FvH4_4g21340, FvH4_6g08370, FvH4_6g09200, FvH4_6g16510

Coenzyme metabolism > S-adenosyl methionine (SAM) cycle > S-adenosyl homocysteine hydrolase (1):
FvH4_4g13280

Identifier: 7.3
Parent bin: Coenzyme metabolism
Child terms with annotated genes: Coenzyme metabolism > S-adenosyl methionine (SAM) cycle > S-adenosyl methionine synthetase (5); Coenzyme metabolism > S-adenosyl methionine (SAM) cycle > S-adenosyl homocysteine hydrolase (1)
